childhood B-cell acute lymphoblastic leukemia
Mus musculus, Rat Genome Database disease ontology annotations

A childhood acute lymphoblastic leukemia that has material basis in B-cells.

Identifier: DOID:0080146
Parent terms: is a childhood acute lymphocytic leukemia; is a B-lymphoblastic leukemia/lymphoma
Evidence codes: ISO sequence orthology

Genes annotated directly (1):
- Gata3 (GATA binding protein 3): ISO from ClinVar PMID:23996088
